Metabolic network rhea_METJA of Methanocaldococcus jannaschii (strain ATCC 43067 / DSM 2661 / JAL-1 / JCM 10045 / NBRC 100440) (Methanococcus jannaschii): one group of reactions.

- glutaminase: L-glutamine + H2O <=> NH4(+) + L-glutamate [generic compartment 1]. Genes: carA or hisH or pdxT or purQ or pyrG
- S-adenosylhomocysteine deaminase: S-adenosyl-L-homocysteine + H(+) + H2O <=> S-inosyl-L-homocysteine + NH4(+) [generic compartment 1]. Genes: dadD
- methenyltetrahydromethanopterin cyclohydrolase: 5-Formyl-5,6,7,8-tetrahydromethanopterin <=> 2 H(+) + 5,10-methenyl-5,6,7,8-tetrahydromethanopterin + H2O [generic compartment 1]. Genes: mch
- GTP cyclohydrolase IIa: GTP + 3 H2O <=> 2 H(+) + 2-amino-5-formylamino-6-(5-phospho-D-ribosylamino)pyrimidin-4(3H)-one + 2 phosphate [generic compartment 1]. Genes: MJ_RS00760
- dCTP deaminase (dUMP-forming): diphosphate + dUMP + NH4(+) <=> dCTP + 2 H2O [generic compartment 1]. Genes: dcd
- 2-amino-5-formylamino-6-ribosylaminopyrimidin-4(3H)-one 5'-monophosphate deformylase: 2,5-diamino-6-hydroxy-4-(5-phosphoribosylamino)-pyrimidine + H(+) + formate <=> 2-amino-5-formylamino-6-(5-phospho-D-ribosylamino)pyrimidin-4(3H)-one + H2O [generic compartment 1]. Genes: arfB
- S-methyl-5'-thioadenosine deaminase: S-methyl-5'-thioadenosine + H(+) + H2O <=> S-methyl-5'-thioinosine + NH4(+) [generic compartment 1]. Genes: dadD
- 5'-deoxyadenosine deaminase: 5'-deoxyadenosine + H(+) + H2O <=> 5'-deoxyinosine + NH4(+) [generic compartment 1]. Genes: dadD
- phosphoribosyl-AMP cyclohydrolase: 1-(5-phospho-beta-D-ribosyl)-5-[(5-phospho-beta-D-ribosylamino)methylideneamino]imidazole-4-carboxamide <=> 1-(5-phospho-beta-D-ribosyl)-5'-AMP + H2O [generic compartment 1]. Genes: hisI
- adenine deaminase: adenine + H(+) + H2O <=> NH4(+) + hypoxanthine [generic compartment 1]. Genes: ade
- IMP cyclohydrolase: IMP + H2O <=> 5-formamido-1-(5-phospho-D-ribosyl)imidazole-4-carboxamide [generic compartment 1]. Genes: purO
- adenosine deaminase: inosine + NH4(+) <=> adenosine + H(+) + H2O [generic compartment 1]. Genes: dadD
- GTP cyclohydrolase IV: GTP + H2O <=> diphosphate + 7,8-dihydroneopterin 2',3'-cyclic phosphate + H(+) + formate [generic compartment 1]. Genes: mptA
- agmatinase: urea + putrescine <=> agmatine + H2O [generic compartment 1]. Genes: speB
- dihydroorotase: (S)-dihydroorotate + H2O <=> N-carbamoyl-L-aspartate + H(+) [generic compartment 1]. Genes: MJ_RS07965

Group: Hydrolases: acting on carbon-nitrogen bonds, other than peptide bonds (EC 3.5)
